L-homocysteine biosynthesis in Rhizomicrobium palustre

Class: Amino-acid biosynthesis. Proteins placed by automatic annotation (unreviewed entries).

Sub-pathway: L-homocysteine from S-adenosyl-L-homocysteine
Step 1 of 1: adenosylhomocysteinase (EC 3.13.2.1). Genes: ahcY (FHS83_003790, A0A846N5M9)
  S-adenosyl-L-homocysteine + H2O = L-homocysteine + adenosine [RHEA:21708]
